Fructose and mannose metabolism - Haliotis rubra (blacklip abalone)
KEGG pathway hrj00051
Organism: Haliotis rubra (blacklip abalone) (Eukaryotes > Animals > other Protostomes > Mollusks)
Genes are placed on KEGG's reference pathway by orthology. The organism may not use every step.
Class: Metabolism > Carbohydrate metabolism

[GDP-Man biosynthesis, Man => GDP-Man (module M01015, complete in this genome)]
(1) D-Mannose => D-Mannose 6-phosphate. ATP + D-Mannose <=> ADP + D-Mannose 6-phosphate (R01326, EC 2.7.1.1). Catalysed by hexokinase: 124282796, 124274593, 124274594.
(2) D-Mannose 6-phosphate <=> D-Mannose 1-phosphate (R01818, EC 5.4.2.8). Catalysed by phosphomannomutase: 124277998.
(3) D-Mannose 1-phosphate => GDP-mannose. GTP + D-Mannose 1-phosphate <=> Diphosphate + GDP-mannose (R00885, EC 2.7.7.13). Catalysed by mannose-1-phosphate guanylyltransferase: 124281975.

[GDP-L-Fuc biosynthesis, GDP-Man => GDP-L-Fuc (module M01016, complete in this genome)]
(1) GDP-mannose => GDP-4-dehydro-6-deoxy-D-mannose. GDP-mannose <=> GDP-4-dehydro-6-deoxy-D-mannose + H2O (R00888, EC 4.2.1.47). Catalysed by GDPmannose 4,6-dehydratase: 124268413.
(2) GDP-4-dehydro-6-deoxy-D-mannose => GDP-L-fucose. GDP-L-fucose + NADP+ <=> GDP-4-dehydro-6-deoxy-D-mannose + NADPH + H+ (R05692, EC 1.1.1.271). Catalysed by GDP-L-fucose synthase: 124281739.

[Further reactions]
  D-Fructose 6-phosphate <=> D-Mannose 6-phosphate. D-Mannose 6-phosphate <=> D-Fructose 6-phosphate (R00772, EC 5.3.1.8). Catalysed by mannose-6-phosphate isomerase: 124288092.
  D-Fructose => D-Fructose 6-phosphate. ATP + D-Fructose <=> ADP + D-Fructose 6-phosphate (R00760, EC 2.7.1.1). Catalysed by hexokinase: 124282796, 124274593, 124274594.
  D-Fructose 6-phosphate => D-Fructose 1,6-bisphosphate. ATP + D-Fructose 6-phosphate <=> ADP + D-Fructose 1,6-bisphosphate (R00756, EC 2.7.1.11). Catalysed by 6-phosphofructokinase 1: 124286333.
  D-Fructose 1,6-bisphosphate => D-Fructose 6-phosphate. D-Fructose 1,6-bisphosphate + H2O <=> D-Fructose 6-phosphate + Orthophosphate (R00762, EC 3.1.3.11). Catalysed by fructose-1,6-bisphosphatase I: 124284580.
  D-Fructose 1,6-bisphosphate <=> D-Glyceraldehyde 3-phosphate. D-Fructose 1,6-bisphosphate <=> Glycerone phosphate + D-Glyceraldehyde 3-phosphate (R01068, EC 4.1.2.13). Catalysed by fructose-bisphosphate aldolase, class I: 124264307.
  D-Glyceraldehyde 3-phosphate <=> Glycerone phosphate (R01015, EC 5.3.1.1). Catalysed by triosephosphate isomerase (TIM): 124257492.
  beta-D-Fructose 2,6-bisphosphate => D-Fructose 6-phosphate. beta-D-Fructose 2,6-bisphosphate + H2O <=> D-Fructose 6-phosphate + Orthophosphate (R00763, EC 3.1.3.46). Catalysed by 6-phosphofructo-2-kinase / fructose-2,6-biphosphatase 3: 124288601; fructose-2,6-bisphosphatase: 124292478.
  D-Fructose => D-Fructose 1-phosphate. ATP + D-Fructose <=> ADP + D-Fructose 1-phosphate (R00866, EC 2.7.1.3). Catalysed by ketohexokinase: 124277887, 124290977, 124285187, 124274206.
  D-Fructose 1-phosphate <=> Glycerone phosphate + D-Glyceraldehyde (R02568, EC 4.1.2.13). Catalysed by fructose-bisphosphate aldolase, class I: 124264307.
  D-Glyceraldehyde => D-Glyceraldehyde 3-phosphate. ATP + D-Glyceraldehyde <=> ADP + D-Glyceraldehyde 3-phosphate (R01059, EC 2.7.1.28). Catalysed by triose/dihydroxyacetone kinase / FAD-AMP lyase (cyclizing): 124275764, 124275769.
  beta-D-Fructose 2,6-bisphosphate => beta-D-Fructose 6-phosphate. beta-D-Fructose 2,6-bisphosphate + H2O <=> beta-D-Fructose 6-phosphate + Orthophosphate (R02731, EC 3.1.3.46). Catalysed by 6-phosphofructo-2-kinase / fructose-2,6-biphosphatase 3: 124288601; fructose-2,6-bisphosphatase: 124292478.
  1,4-beta-D-Mannan => D-Mannose. 1,4-beta-D-Mannan + (n-1) H2O <=> n D-Mannose (R01332, EC 3.2.1.78). Catalysed by mannan endo-1,4-beta-mannosidase: 124277671, 124266000, 124290771, 124290773, 124290774, 124290778, 124290779, 124290787, 124290788, 124290789, 124290790, 124281842, 124281849.
  L-Rhamnonate => 2-Dehydro-3-deoxy-L-rhamnonate. L-Rhamnonate <=> 2-Dehydro-3-deoxy-L-rhamnonate + H2O (R03774, EC 4.2.1.90). Catalysed by L-rhamnonate dehydratase: 124276287.
  D-Sorbitol <=> D-Fructose. D-Sorbitol + NAD+ <=> D-Fructose + NADH + H+ (R00875, EC 1.1.1.14). Catalysed by L-iditol 2-dehydrogenase: 124263372, 124266477, 124266519, 124268264, 124284585, 124274398.
  D-Sorbitol <=> alpha-D-Glucose. D-Sorbitol + NADP+ <=> alpha-D-Glucose + NADPH + H+ (R01787, EC 1.1.1.21). Catalysed by aldehyde reductase: 124264635, 124256117, 124256119, 124267536, 124267537, 124267538, 124268709, 124258499, 124259165, 124259169.
  alpha-D-Glucose <=> D-Fructose (R00878, EC 5.3.1.5). Catalysed by xylose isomerase: 124275305.
  L-Fucose => L-Fucose 1-phosphate. ATP + L-Fucose <=> ADP + L-Fucose 1-phosphate (R03161, EC 2.7.1.52). Catalysed by fucokinase: 124282926.
  L-Fucose 1-phosphate <=> GDP-L-fucose. GTP + L-Fucose 1-phosphate <=> Diphosphate + GDP-L-fucose (R01951, EC 2.7.7.30). Catalysed by fucose-1-phosphate guanylyltransferase: 124269146.
  L-Fuconate => 2-Dehydro-3-deoxy-L-fuconate. L-Fuconate <=> 2-Dehydro-3-deoxy-L-fuconate + H2O (R03688, EC 4.2.1.68). Catalysed by L-fuconate dehydratase: 124253690, 124253724.

[Modules complete in this genome]
  GDP-L-Fuc biosynthesis, GDP-Man => GDP-L-Fuc (M01016)
  GDP-Man biosynthesis, Man => GDP-Man (M01015)
  GDP-Man biosynthesis, Fru-6P => GDP-Man (M01000)
